# Ribosome - Thiohalobacter sp. COW1
KEGG pathway thic03010
Organism: Thiohalobacter sp. COW1 (Prokaryotes > Bacteria > other Gammaproteobacteria > Thiohalobacter)
Projected from a reference pathway through KEGG orthologs, so not all of it need apply to this organism.
Only part of this genome's gene assignments is listed here.
Class: Genetic Information Processing > Translation

## Genes
rplA_1 (TspCOW1_30860): large subunit ribosomal protein L1 [K02863]
rplA_2 (TspCOW1_30980): large subunit ribosomal protein L1 [K02863]
rplJ_1 (TspCOW1_30870): large subunit ribosomal protein L10 [K02864]
rplJ_2 (TspCOW1_30990): large subunit ribosomal protein L10 [K02864]
rplK_1 (TspCOW1_30850): large subunit ribosomal protein L11 [K02867]
rplK_2 (TspCOW1_30970): large subunit ribosomal protein L11 [K02867]
rplN (TspCOW1_31180): large subunit ribosomal protein L14 [K02874]
rplO (TspCOW1_31270): large subunit ribosomal protein L15 [K02876]
rplP (TspCOW1_31150): large subunit ribosomal protein L16 [K02878]
rplQ (TspCOW1_31330): large subunit ribosomal protein L17 [K02879]
rplR (TspCOW1_31240): large subunit ribosomal protein L18 [K02881]
rplB (TspCOW1_31110): large subunit ribosomal protein L2 [K02886]
rplT (TspCOW1_04960): large subunit ribosomal protein L20 [K02887]
rplU (TspCOW1_17600): large subunit ribosomal protein L21 [K02888]
rplV (TspCOW1_31130): large subunit ribosomal protein L22 [K02890]
rplW (TspCOW1_31100): large subunit ribosomal protein L23 [K02892]
rplX (TspCOW1_31190): large subunit ribosomal protein L24 [K02895]
rplY (TspCOW1_29630): large subunit ribosomal protein L25 [K02897]
rpmA (TspCOW1_17590): large subunit ribosomal protein L27 [K02899]
rpmB (TspCOW1_27600): large subunit ribosomal protein L28 [K02902]
rpmC (TspCOW1_31160): large subunit ribosomal protein L29 [K02904]
rplC (TspCOW1_31080): large subunit ribosomal protein L3 [K02906]
rpmD (TspCOW1_31260): large subunit ribosomal protein L30 [K02907]
rpmE (TspCOW1_26510): large subunit ribosomal protein L31 [K02909]
rpmF (TspCOW1_08200): large subunit ribosomal protein L32 [K02911]
rpmG (TspCOW1_27590): large subunit ribosomal protein L33 [K02913]
rpmH (TspCOW1_25250): large subunit ribosomal protein L34 [K02914]
rpmI (TspCOW1_04950): large subunit ribosomal protein L35 [K02916]
rplD (TspCOW1_31090): large subunit ribosomal protein L4 [K02926]
rplE (TspCOW1_31200): large subunit ribosomal protein L5 [K02931]
rplL_1 (TspCOW1_30880): large subunit ribosomal protein L7/L12 [K02935]
rplL_2 (TspCOW1_31000): large subunit ribosomal protein L7/L12 [K02935]
rplI (TspCOW1_33260): large subunit ribosomal protein L9 [K02939]
rpsA (TspCOW1_04640): small subunit ribosomal protein S1 [K02945]
rpsK (TspCOW1_31300): small subunit ribosomal protein S11 [K02948]
rpsL_1 (TspCOW1_30910): small subunit ribosomal protein S12 [K02950]
rpsL_2 (TspCOW1_31030): small subunit ribosomal protein S12 [K02950]
rpsM (TspCOW1_31290): small subunit ribosomal protein S13 [K02952]
rpsN (TspCOW1_31210): small subunit ribosomal protein S14 [K02954]
rpsO (TspCOW1_09090): small subunit ribosomal protein S15 [K02956]
rpsP (TspCOW1_33390): small subunit ribosomal protein S16 [K02959]
rpsQ (TspCOW1_31170): small subunit ribosomal protein S17 [K02961]
rpsR (TspCOW1_33240): small subunit ribosomal protein S18 [K02963]
rpsS (TspCOW1_31120): small subunit ribosomal protein S19 [K02965]
rpsB (TspCOW1_05740): small subunit ribosomal protein S2 [K02967]
rpsT (TspCOW1_17560): small subunit ribosomal protein S20 [K02968]
rpsU (TspCOW1_23000): small subunit ribosomal protein S21 [K02970]
rpsC (TspCOW1_31140): small subunit ribosomal protein S3 [K02982]
rpsD (TspCOW1_31310): small subunit ribosomal protein S4 [K02986]
rpsE (TspCOW1_31250): small subunit ribosomal protein S5 [K02988]
rpsF (TspCOW1_33220): small subunit ribosomal protein S6 [K02990]
rpsG_1 (TspCOW1_30920): small subunit ribosomal protein S7 [K02992]
rpsG_2 (TspCOW1_31040): small subunit ribosomal protein S7 [K02992]
rpsH (TspCOW1_31220): small subunit ribosomal protein S8 [K02994]
rpsI (TspCOW1_28670): small subunit ribosomal protein S9 [K02996]
